Organism: Arabidopsis thaliana
Source: MapMan bin assignment (MapMan store resource 532)

Genes assigned to this bin (2):
- FTIP1 (C2 calcium/lipid-binding plant phosphoribosyltransferase family protein)
- AT5G48060 (C2 calcium/lipid-binding plant phosphoribosyltransferase family protein)

MapMan bin: Plant reproduction > flowering > flowering modulation > regulatory protein (FTIP)
Identifier: 28.1.3.2
Parent bin: Plant reproduction > flowering > flowering modulation
